Pathway: Viral protein interaction with cytokine and cytokine receptor - Cavia porcellus (domestic guinea pig)
KEGG pathway cpoc04061
Organism: Cavia porcellus (domestic guinea pig) (Eukaryotes > Animals > Mammals > Rodents)
Projected from a reference pathway through KEGG orthologs, so not all of it need apply to this organism.
Class: Environmental Information Processing > Signaling molecules and interaction

Viruses have evolved diverse mechanisms to evade detection and destruction by the immune system, including copying and repurposing host cytokine and cytokine receptor genes. Viral cytokines and cytokine receptors, together with a group of structurally unique, soluble, cytokine-binding or cytokine receptor-binding proteins, represent the three major molecular strategies for subversion and modulation of the host cytokine networks mainly in large DNA viruses. Viral cytokines and cytokine receptor homologs, including other binding proteins, may activate or inhibit cytokine signaling and possibly affect different aspects of immunity.

Interactions and regulation (reference wiring, genes placed by orthology):
- Key: -> activation, -| inhibition, => induced expression, =| repressed expression, --- binding, -+- dissociation, ..> indirect effect, -/- lost interaction, ... state change.
- Ccl5 group (Ccl5, Ccl15, Mcpt3, Ccl11, Ccl27, Ccl28, 101789361 [CCL26], 101789071 [CCL27]) -> 100718618 [CCR3]
- Ccl20 -> Ccr6
- Cxcl2/Cxcl8/100731901 [CXCL5_6] -> Cxcr1
- Cxcl12 -> Cxcr4/Ackr3
- Il10 -> the complex of Il10rb + Il10ra
- Tnf -> Tnfrsf1a; Tnfrsf1b
- Lta -> Tnfrsf1a; Ltbr; Tnfrsf1b; Tnfrsf14
- Tnfsf14 -> Ltbr; Tnfrsf14
- Ccl17/Ccl22/Ccl5 -> Ccr4
- Cxcl2 group (Cxcl2, Cxcl8, 100731901 [CXCL5_6], 100732171 [PPBP]) -> Cxcr2
- Il6 -> Il6r
- Mcpt3 group (Mcpt3, Ccl2, Ccl27, 100717552 [CCL8], 106027640 [CCL2], 101789071 [CCL27]) -> Ccr2
- Ccl25 -> Ccr9/Ackr4
- Il2 -> the complex of Il2rg + Il2rb + Il2ra; the complex of Il2rg + Il2rb
- Tnfsf10 -> 101787877 [TNFRSF10A_B]
- 100734903 [CCL3] group (Ccl5, 100734903 [CCL3], 100735187 [CCL3], 100735368 [CCL4], 100717552 [CCL8]) -> 100716672 [CCR5]
- Ccl27/Ccl28/101789071 [CCL27] -> Ccr10
- Cxcl9/Cxcl10/Cxcl11 -> Cxcr3
- Il18/101788929 [IL37] -> the complex of Il18rap/100724763 [IL18RAP] + Il18r1/100725037 [IL18R1]
- Ccl19/Ccl21 -> Ackr4/Ccr7
- Cx3cl1 -> Cx3cr1
- Il19/Il20/Il24 -> the complex of Il20rb + Il20ra
- Il34 -> Csf1r
- Csf1 -> Csf1r
- Il20/Il24 -> the complex of Il20rb + Il22ra1

Genes:
- Tnf (100135630): tumor necrosis factor [K03156]
- Tnfrsf1a (100713890): tumor necrosis factor receptor superfamily member 1A isoform X3 [K03158]
- Ltbr (100713613): tumor necrosis factor receptor superfamily member 3 [K03159]
- Cxcr1 (100379619): C-X-C chemokine receptor type 1 [K04175]
- Ccr2 (100718888): C-C chemokine receptor type 2 [K04177]
- 100718618: C-C chemokine receptor type 3 [K04178]
- Ccr4 (100379615): C-C chemokine receptor type 4 [K04179]
- 100716672: C-C chemokine receptor type 5 [K04180]
- Ccr6 (100721780): C-C chemokine receptor type 6 [K04181]
- Ccr7 (100728690): C-C chemokine receptor type 7 [K04182]
- Ccr8 (100725278): C-C chemokine receptor type 8 [K04183]
- Ccr9 (100715542): C-C chemokine receptor type 9 [K04184]
- Ccr10 (100720419): C-C chemokine receptor type 10 [K04185]
- Ackr4 (106029086): atypical chemokine receptor 4 [K04186]
- Cxcr3 (100735932): C-X-C chemokine receptor type 3 [K04188]
- Cxcr4 (100731341): LOW QUALITY PROTEIN: C-X-C chemokine receptor type 4 [K04189]
- Cxcr5 (100723743): C-X-C chemokine receptor type 5 [K04190]
- Cx3cr1 (100735615): CX3C chemokine receptor 1 [K04192]
- 100718058: chemokine XC receptor 1-like [K04193]
- Ackr3 (100729562): C-X-C chemokine receptor type 7 (atypical chemokine receptor 3) [K04304]
- Tnfsf10 (100734497): tumor necrosis factor ligand superfamily member 10 [K04721]
- 101787877: tumor necrosis factor receptor superfamily member 10A/B [K04722]
- Cxcr2 (100379569): C-X-C chemokine receptor type 2 [K05050]
- Il6r (100730490): interleukin-6 receptor subunit alpha [K05055]
- Il6st (100724018): LOW QUALITY PROTEIN: interleukin-6 receptor subunit beta [K05060]
- Il2ra (100715332): interleukin-2 receptor subunit alpha [K05068]
- Il2rb (100730639): interleukin-2 receptor subunit beta [K05069]
- Il2rg (100713379): cytokine receptor common subunit gamma isoform X1 [K05070]
- Csf1r (100726053): macrophage colony-stimulating factor 1 receptor [K05090; EC 2.7.10.1]
- Il10ra (100727507): interleukin 10 receptor alpha [K05134]
- Il10rb (100716064): interleukin 10 receptor beta [K05135]
- Il20ra (100723533): interleukin 20 receptor alpha [K05136]
- Il20rb (100724966): interleukin 20 receptor beta [K05137]
- Il22ra1 (100720709): interleukin 22 receptor alpha 1 [K05138]
- Tnfrsf1b (100723273): tumor necrosis factor receptor superfamily member 1B [K05141]
- Tnfrsf14 (100733551): tumor necrosis factor receptor superfamily member 14 [K05152]
- 100725037: interleukin 18 receptor 1 [K05173]
- Il18r1 (100726565): interleukin 18 receptor 1 [K05173]
- 100724763: interleukin 18 receptor accessory protein [K05174]
- Il18rap (100730828): interleukin 18 receptor accessory protein [K05174]
- Il6 (106027696): interleukin-6 [K05405]
- 100734903: C-C motif chemokine 3 [K05408]
- 100735187: C-C motif chemokine 3 [K05408]
- Cxcl9 (100714335): C-X-C motif chemokine 9 [K05416]
- Il2 (100379540): interleukin-2 precursor [K05429]
- Il10 (100715618): interleukin 10 [K05443]
- Il19 (100715337): interleukin 19 [K05444]
- Csf1 (100732898): macrophage colony-stimulating factor 1 isoform X1 [K05453]
- Lta (100722832): lymphotoxin alpha (TNF superfamily, member 1) [K05468]
- Tnfsf14 (100725147): tumor necrosis factor ligand superfamily member 14 [K05477]
- Il18 (100734451): interleukin-18 [K05482]
- 101788929: interleukin 37 [K05485]
- Cxcl2 (100135510): growth-regulated alpha protein precursor [K05505]
- 100731901: C-X-C motif chemokine 5/6 [K05506]
- Cx3cl1 (100723932): C-X3-C motif chemokine 1 [K05508]
- Mcpt3 (100379541): C-C motif chemokine 7 [K05509]
- Ccl15 (100735921): C-C motif chemokine 15/23 [K05511]
- Ccl19 (100723457): C-C motif chemokine 19 [K05512]
- Ccl28 (100733416): C-C motif chemokine 28 [K05513]
- 100732171: platelet basic protein [K10029]
- Cxcl8 (100379599): interleukin-8 precursor [K10030]
- Cxcl12 (100721137): stromal cell-derived factor 1 isoform X1 [K10031]
- Cxcl14 (100716180): C-X-C motif chemokine 14 [K10033]
- Ccl5 (100135495): C-C motif chemokine 5 precursor [K12499]
- Cxcl10 (100714889): C-X-C motif chemokine 10 [K12671]
- Cxcl11 (100715176): C-X-C motif chemokine 11 [K12672]
- 100735368: C-C motif chemokine 4 [K12964]
- Ccl25 (100712598): C-C motif chemokine 25 [K13072]
- Ccl2 (100135494): C-C motif chemokine 2 precursor [K14624]
- 106027640: C-C motif chemokine 2 [K14624]
- Ccl20 (100714505): C-C motif chemokine 20 [K14625]
- Ccl21 (100723733): C-C motif chemokine 21 [K16062]
- 100717552: C-C motif chemokine 2-like [K16596]
- Ccl11 (100135493): C-C motif chemokine 11 [K16597]
- 101789071: C-C motif chemokine 27 [K16598]
- Ccl27 (111753283): C-C motif chemokine 27 [K16598]
- Ccl17 (100715805): C-C motif chemokine 17 [K21083]
- Ccl14 (100735743): C-C motif chemokine 14 [K21092]
- Ccl16 (100736203): C-C motif chemokine 16 [K21093]
- Ccl22 (100716085): C-C motif chemokine 22 [K21095]
- 101789361: C-C motif chemokine 26 [K21096]
- Il34 (100723831): interleukin 34 [K22633]
- Il20 (100715158): interleukin 20 [K22667]
- Il24 (100714873): interleukin 24 [K22668]
- 101788094: C-C motif chemokine 9 [K22671]
